Steroid degradation - Rhodococcus pseudokoreensis
KEGG pathway rpsk00984
Organism: Rhodococcus pseudokoreensis (Prokaryotes > Bacteria > Actinomycetota > Rhodococcus)
Projected from a reference pathway through KEGG orthologs, so not all of it need apply to this organism.
Class: Metabolism > Xenobiotics biodegradation and metabolism

[Reactions]
Cholesterol => Cholest-4-en-3-one. Cholesterol + Oxygen <=> Cholest-4-en-3-one + Hydrogen peroxide (R01459, EC 1.1.3.6). Catalysed by cholesterol oxidase: JWS13_10200, JWS13_21635, JWS13_23685.
Cholest-4-en-3-one => Delta4-Dafachronic acid. Cholest-4-en-3-one + 6 Reduced ferredoxin + 6 H+ + 3 Oxygen <=> Delta4-Dafachronic acid + 6 Oxidized ferredoxin + 4 H2O (R11357, EC 1.14.15.29). Catalysed by cholest-4-en-3-one 26-monooxygenase: JWS13_18580, JWS13_18640.
Androstenedione => Androsta-1,4-diene-3,17-dione. Androstenedione + Acceptor <=> Androsta-1,4-diene-3,17-dione + Reduced acceptor (R09884, EC 1.3.99.4). Catalysed by 3-oxosteroid 1-dehydrogenase: JWS13_12110, JWS13_12200, JWS13_20475, JWS13_32850.
Androsta-1,4-diene-3,17-dione => 9alpha-Hydroxyandrosta-1,4-diene-3,17-dione. Androsta-1,4-diene-3,17-dione + 2 Reduced ferredoxin + 2 H+ + Oxygen <=> 9alpha-Hydroxyandrosta-1,4-diene-3,17-dione + 2 Oxidized ferredoxin + H2O (R09860, EC 1.14.15.30). Catalysed by 3-ketosteroid 9alpha-monooxygenase subunit A: JWS13_12120, JWS13_20445, JWS13_32815; 3-ketosteroid 9alpha-monooxygenase subunit B: JWS13_10920, JWS13_12010, JWS13_24105.
3-Hydroxy-9,10-secoandrosta-1,3,5(10)-triene-9,17-dione => 3,4-Dihydroxy-9,10-secoandrosta-1,3,5(10)-triene-9,17-dione. 3-Hydroxy-9,10-secoandrosta-1,3,5(10)-triene-9,17-dione + Reduced FMN + Oxygen <=> 3,4-Dihydroxy-9,10-secoandrosta-1,3,5(10)-triene-9,17-dione + FMN + H2O (R09819, EC 1.14.14.12). Catalysed by 3-hydroxy-9,10-secoandrosta-1,3,5(10)-triene-9,17-dione monooxygenase: JWS13_12115, JWS13_12180, JWS13_16695, JWS13_20440, JWS13_32820; 3-hydroxy-9,10-secoandrosta-1,3,5(10)-triene-9,17-dione monooxygenase reductase component: JWS13_12210, JWS13_19915, JWS13_20425, JWS13_32845.
3,4-Dihydroxy-9,10-secoandrosta-1,3,5(10)-triene-9,17-dione => 3-Hydroxy-5,9,17-trioxo-4,5:9,10-disecoandrosta-1(10),2-dien-4-oate. 3,4-Dihydroxy-9,10-secoandrosta-1,3,5(10)-triene-9,17-dione + Oxygen <=> 3-Hydroxy-5,9,17-trioxo-4,5:9,10-disecoandrosta-1(10),2-dien-4-oate (R04597, EC 1.13.11.25). Catalysed by 3,4-dihydroxy-9,10-secoandrosta-1,3,5(10)-triene-9,17-dione 4,5-dioxygenase: bphC (JWS13_12175), JWS13_20430, bphC (JWS13_32825).
3-Hydroxy-5,9,17-trioxo-4,5:9,10-disecoandrosta-1(10),2-dien-4-oate => 3-[(3aS,4S,7aS)-7a-Methyl-1,5-dioxo-octahydro-1H-inden-4-yl]propanoate. 3-Hydroxy-5,9,17-trioxo-4,5:9,10-disecoandrosta-1(10),2-dien-4-oate + H2O <=> 3-[(3aS,4S,7aS)-7a-Methyl-1,5-dioxo-octahydro-1H-inden-4-yl]propanoate + (2Z,4Z)-2-Hydroxyhexa-2,4-dienoate (R09883, EC 3.7.1.17). Catalysed by 4,5:9,10-diseco-3-hydroxy-5,9,17-trioxoandrosta-1(10),2-diene-4-oate hydrolase: JWS13_20435.
3-[(3aS,4S,7aS)-7a-Methyl-1,5-dioxo-octahydro-1H-inden-4-yl]propanoate => 3-[(3aS,4S,7aS)-7a-Methyl-1,5-dioxo-octahydro-1H-inden-4-yl]propanoyl-CoA. ATP + 3-[(3aS,4S,7aS)-7a-Methyl-1,5-dioxo-octahydro-1H-inden-4-yl]propanoate + CoA <=> AMP + Diphosphate + 3-[(3aS,4S,7aS)-7a-Methyl-1,5-dioxo-octahydro-1H-inden-4-yl]propanoyl-CoA (R10769, EC 6.2.1.41). Catalysed by HIP---CoA ligase: JWS13_19230.
3-[(3aS,4S,7aS)-7a-Methyl-1,5-dioxo-octahydro-1H-inden-4-yl]propanoyl-CoA <=> 3-[(3aS,4S,5R,7aS)-5-Hydroxy-7a-methyl-1-oxooctahydro-1H-inden-4-yl]propanoyl-CoA (R13475, EC 1.1.-.-). Catalysed by hydroxylacyl dehydrogenase: JWS13_19220.
3-[(3aS,4S,5R,7aS)-5-Hydroxy-7a-methyl-1-oxooctahydro-1H-inden-4-yl]propanoyl-CoA => (2E)-3-[(3aS,4S,5R,7aS)-5-Hydroxy-7a-methyl-1-oxooctahydro-1H-inden-4-yl]prop-2-enoyl-CoA. 3-[(3aS,4S,5R,7aS)-5-Hydroxy-7a-methyl-1-oxooctahydro-1H-inden-4-yl]propanoyl-CoA + Acceptor <=> (2E)-3-[(3aS,4S,5R,7aS)-5-Hydroxy-7a-methyl-1-oxooctahydro-1H-inden-4-yl]prop-2-enoyl-CoA + Reduced acceptor (R13476, EC 1.3.99.-). Catalysed by 5OH-HIP-CoA dehydrogenase: JWS13_19250; 5OH-HIP-CoA dehydrogenase: JWS13_19225.
(2E)-3-[(3aS,4S,5R,7aS)-5-Hydroxy-7a-methyl-1-oxooctahydro-1H-inden-4-yl]prop-2-enoyl-CoA => 3-[(3aS,4S,5R,7aS)-5-Hydroxy-7a-methyl-1-oxooctahydro-1H-inden-4-yl]-3-hydroxypropanoyl-CoA. (2E)-3-[(3aS,4S,5R,7aS)-5-Hydroxy-7a-methyl-1-oxooctahydro-1H-inden-4-yl]prop-2-enoyl-CoA + H2O <=> 3-[(3aS,4S,5R,7aS)-5-Hydroxy-7a-methyl-1-oxooctahydro-1H-inden-4-yl]-3-hydroxypropanoyl-CoA (R13477, EC 4.2.1.-). Catalysed by enoyl-CoA hydratase: JWS13_28955, JWS13_42350.
3-[(3aS,4S,5R,7aS)-5-Hydroxy-7a-methyl-1-oxooctahydro-1H-inden-4-yl]-3-hydroxypropanoyl-CoA <=> 3-[(3aS,4S,5R,7aS)-5-Hydroxy-7a-methyl-1-oxooctahydro-1H-inden-4-yl]-3-oxopropanoyl-CoA (R13478). Catalysed by 3-hydroxyl acyl-CoA dehydrogenase: JWS13_18725.
3-[(3aS,4S,5R,7aS)-5-Hydroxy-7a-methyl-1-oxooctahydro-1H-inden-4-yl]-3-oxopropanoyl-CoA => Acetyl-CoA + (3aS,4S,5R,7aS)-5-Hydroxy-7a-methyl-1-oxooctahydro-1H-indene-4-carboxyl-CoA. 3-[(3aS,4S,5R,7aS)-5-Hydroxy-7a-methyl-1-oxooctahydro-1H-inden-4-yl]-3-oxopropanoyl-CoA + CoA <=> (3aS,4S,5R,7aS)-5-Hydroxy-7a-methyl-1-oxooctahydro-1H-indene-4-carboxyl-CoA + Acetyl-CoA (R13479, EC 2.3.1.16). Catalysed by acetyl-CoA acyltransferase: JWS13_07260, JWS13_12100, JWS13_13855, JWS13_16715, JWS13_18585, JWS13_19210, JWS13_19760, JWS13_20275, JWS13_23325, JWS13_27220, JWS13_29385, JWS13_29490, JWS13_29600, JWS13_30670, JWS13_31815, JWS13_33910, JWS13_43270.
(3aS,4S,5R,7aS)-5-Hydroxy-7a-methyl-1-oxooctahydro-1H-indene-4-carboxyl-CoA <=> (7aS)-7a-Methyl-1,5-dioxo-2,3,5,6,7,7a-hexahydro-1H-indene-4-carboxyl-CoA (R13480). Catalysed by hydroxylacyl dehydrogenase: JWS13_19220; acyl-CoA dehydrogenase: JWS13_18750.
(7aS)-7a-Methyl-1,5-dioxo-2,3,5,6,7,7a-hexahydro-1H-indene-4-carboxyl-CoA => (3R)-2-(2-carboxyethyl)-3-methyl-6-oxocyclohex-1-ene-1-carboxyl-CoA. (7aS)-7a-Methyl-1,5-dioxo-2,3,5,6,7,7a-hexahydro-1H-indene-4-carboxyl-CoA + H2O <=> (3R)-2-(2-carboxyethyl)-3-methyl-6-oxocyclohex-1-ene-1-carboxyl-CoA (R13481, EC 4.1.-.-). Catalysed by HIEC-CoA hydrolase: JWS13_18735.
(3R)-2-(2-carboxyethyl)-3-methyl-6-oxocyclohex-1-ene-1-carboxyl-CoA => 9-Carboxy-6-methyl-3,7-dioxononanoyl-CoA. (3R)-2-(2-carboxyethyl)-3-methyl-6-oxocyclohex-1-ene-1-carboxyl-CoA + H2O <=> 9-Carboxy-6-methyl-3,7-dioxononanoyl-CoA (R13482, EC 4.1.-.-). Catalysed by COCHEA-CoA hydrolase alpha subunit: JWS13_18740; COCHEA-CoA hydrolase beta subunit: JWS13_18745.
9-Carboxy-6-methyl-3,7-dioxononanoyl-CoA => Acetyl-CoA + 7-Carboxy-4-methyl-5-oxoheptanoyl-CoA. 9-Carboxy-6-methyl-3,7-dioxononanoyl-CoA + CoA <=> 7-Carboxy-4-methyl-5-oxoheptanoyl-CoA + Acetyl-CoA (R13483, EC 2.3.1.16). Catalysed by acetyl-CoA acyltransferase: JWS13_07260, JWS13_12100, JWS13_13855, JWS13_16715, JWS13_18585, JWS13_19210, JWS13_19760, JWS13_20275, JWS13_23325, JWS13_27220, JWS13_29385, JWS13_29490, JWS13_29600, JWS13_30670, JWS13_31815, JWS13_33910, JWS13_43270.
7-Carboxy-4-methyl-5-oxoheptanoyl-CoA => (2E)-7-Carboxy-4-methyl-5-oxohept-2-enoyl-CoA. 7-Carboxy-4-methyl-5-oxoheptanoyl-CoA + Acceptor <=> (2E)-7-Carboxy-4-methyl-5-oxohept-2-enoyl-CoA + Reduced acceptor (R13484, EC 1.3.99.-). Catalysed by acyl-CoA dehydrogenase: JWS13_19240; acyl-CoA dehydrogenase: JWS13_19245.
(2E)-7-Carboxy-4-methyl-5-oxohept-2-enoyl-CoA => 7-Carboxy-3-hydroxy-4-methyl-5-oxoheptanoyl-CoA. (2E)-7-Carboxy-4-methyl-5-oxohept-2-enoyl-CoA + H2O <=> 7-Carboxy-3-hydroxy-4-methyl-5-oxoheptanoyl-CoA (R13485, EC 4.2.1.-). Catalysed by enoyl-CoA hydratase: JWS13_05990, JWS13_19235.
Delta4-Dafachronic acid => (25S)-3-Oxocholest-4-en-26-oyl-CoA. ATP + Delta4-Dafachronic acid + CoA <=> AMP + Diphosphate + (25S)-3-Oxocholest-4-en-26-oyl-CoA (R10770, EC 6.2.1.42). Catalysed by 3-oxocholest-4-en-26-oate---CoA ligase: JWS13_18530, JWS13_18600.
(25S)-3-Oxocholest-4-en-26-oyl-CoA => 3-Oxocholest-4,24-dien-26-oyl-CoA. (25S)-3-Oxocholest-4-en-26-oyl-CoA + Acceptor <=> 3-Oxocholest-4,24-dien-26-oyl-CoA + Reduced acceptor (R13463, EC 1.3.99.-). Catalysed by 3-oxocholest-4-en-26-oyl-CoA dehydrogenase alpha subunit: JWS13_12050, JWS13_18510; 3-oxocholest-4-en-26-oyl-CoA dehydrogenase beta subunit: JWS13_12040, JWS13_18515.
Cholest-4-en-3-one => (25R)-3-Oxocholest-4-en-26-oate. Cholest-4-en-3-one + 6 Reduced [2Fe-2S] ferredoxin + 3 Oxygen <=> (25R)-3-Oxocholest-4-en-26-oate + 6 Oxidized [2Fe-2S] ferredoxin + 4 H2O (R11361, EC 1.14.15.28). Catalysed by cholest-4-en-3-one 26-monooxygenase: JWS13_19265.
(25R)-3-Oxocholest-4-en-26-oate => (25R)-3-Oxocholest-4-en-26-oyl-CoA. (25R)-3-Oxocholest-4-en-26-oate + ATP + CoA <=> (25R)-3-Oxocholest-4-en-26-oyl-CoA + AMP + Diphosphate (R13461, EC 6.2.1.42). Catalysed by 3-oxocholest-4-en-26-oate---CoA ligase: JWS13_18530, JWS13_18600.
(25R)-3-Oxocholest-4-en-26-oyl-CoA <=> (25S)-3-Oxocholest-4-en-26-oyl-CoA (R13462, EC 5.1.99.4). Catalysed by alpha-methylacyl-CoA racemase: JWS13_13795, JWS13_15105, JWS13_16740, JWS13_26170, JWS13_27235, JWS13_28785, JWS13_30230, JWS13_30320, JWS13_30570, JWS13_30705, JWS13_31235, JWS13_31280.
5-Androstene-3,17-dione <=> Androstenedione (R09955, EC 5.3.3.1). Catalysed by steroid Delta-isomerase: JWS13_18570, JWS13_25575.
3,24-Dioxocholest-4-en-26-oyl-CoA => Propanoyl-CoA + 3-Oxochol-4-en-24-oyl-CoA. 3,24-Dioxocholest-4-en-26-oyl-CoA + CoA <=> 3-Oxochol-4-en-24-oyl-CoA + Propanoyl-CoA (R13467, EC 2.3.1.16). Catalysed by acetyl-CoA acyltransferase: JWS13_07260, JWS13_12100, JWS13_13855, JWS13_16715, JWS13_18585, JWS13_19210, JWS13_19760, JWS13_20275, JWS13_23325, JWS13_27220, JWS13_29385, JWS13_29490, JWS13_29600, JWS13_30670, JWS13_31815, JWS13_33910, JWS13_43270.
3-Oxochol-4-en-24-oyl-CoA => 3-Oxochol-4,22-dien-24-oyl-CoA. 3-Oxochol-4-en-24-oyl-CoA + Acceptor <=> 3-Oxochol-4,22-dien-24-oyl-CoA + Reduced acceptor (R13468, EC 1.3.99.-). Catalysed by 3-oxochol-4-en-24-oyl-CoA dehydrogenase: JWS13_20660.
3-Oxochol-4,22-dien-24-oyl-CoA => (22S)-Hydroxy-3-oxochol-4-en-24-oyl-CoA. 3-Oxochol-4,22-dien-24-oyl-CoA + H2O <=> (22S)-Hydroxy-3-oxochol-4-en-24-oyl-CoA (R13469). Catalysed by 3-oxochol-4,22-dien-24-oyl-CoA hydratase (S-form): JWS13_12090, JWS13_20480.
(22S)-Hydroxy-3-oxochol-4-en-24-oyl-CoA => 3,22-Dioxochol-4-en-24-oyl-CoA. (22S)-Hydroxy-3-oxochol-4-en-24-oyl-CoA + NAD+ <=> 3,22-Dioxochol-4-en-24-oyl-CoA + NADH + H+ (R13470, EC 1.1.1.-). Catalysed by (22S)-hydroxy-3-oxochol-4-en-24-oyl-CoA dehydrogenase: JWS13_12235, JWS13_18500.
3,22-Dioxochol-4-en-24-oyl-CoA => Acetyl-CoA + 3-Oxopregnene-20-carboxyl-CoA. 3,22-Dioxochol-4-en-24-oyl-CoA + CoA <=> 3-Oxopregnene-20-carboxyl-CoA + Acetyl-CoA (R13471, EC 2.3.1.16). Catalysed by acetyl-CoA acyltransferase: JWS13_07260, JWS13_12100, JWS13_13855, JWS13_16715, JWS13_18585, JWS13_19210, JWS13_19760, JWS13_20275, JWS13_23325, JWS13_27220, JWS13_29385, JWS13_29490, JWS13_29600, JWS13_30670, JWS13_31815, JWS13_33910, JWS13_43270.
3-Oxopregnene-20-carboxyl-CoA => 3-Oxo-4,17-pregnadiene-20-carboxyl-CoA. 3-Oxopregnene-20-carboxyl-CoA + Acceptor <=> 3-Oxo-4,17-pregnadiene-20-carboxyl-CoA + Reduced acceptor (R13472). Catalysed by 3-oxo-4-pregnene-20-carboxyl-CoA dehydrogenase alpha subunit: JWS13_20655; 3-oxo-4-pregnene-20-carboxyl-CoA dehydrogenase beta subunit: JWS13_20650.
3-Oxo-4,17-pregnadiene-20-carboxyl-CoA => 17-Hydroxy-3-oxo-4-pregnene-20-carboxyl-CoA. 3-Oxo-4,17-pregnadiene-20-carboxyl-CoA + H2O <=> 17-Hydroxy-3-oxo-4-pregnene-20-carboxyl-CoA (R13473, EC 4.2.1.-). Catalysed by 3-oxo-4,17-pregnadiene-20-carboxyl-CoA hydratase alpha subunit: JWS13_12045, JWS13_20645; 3-oxo-4,17-pregnadiene-20-carboxyl-CoA hydratase beta subunit: JWS13_12035, JWS13_20640.
17-Hydroxy-3-oxo-4-pregnene-20-carboxyl-CoA => Propanoyl-CoA + Androstenedione. 17-Hydroxy-3-oxo-4-pregnene-20-carboxyl-CoA <=> Androstenedione + Propanoyl-CoA (R13474, EC 4.1.3.-). Catalysed by 17-hydroxy-3-oxo-4-pregnene-20-carboxyl-CoA lyase: JWS13_12030, JWS13_20635.
